thiamine diphosphate biosynthesis IV (eukaryotes)

Organism: Coccomyxa subellipsoidea C-169
Source: CsubellipsoideaCyc 1.0 (computationally predicted pathway/genome database)

Reaction steps:
1. 4-methyl-5-(2-phosphooxyethyl)thiazole + 4-amino-2-methyl-5-(diphosphomethyl)pyrimidine + H+ => thiamine phosphate + diphosphate (EC 2.5.1.3; THI-P-SYN-RXN)
   enzyme: thiamine phosphate synthase, encoded by 55786, 36457, 2352; evidence: computational
2. thiamine phosphate + H2O => thiamine + phosphate (EC 3.1.3.100; RXNQT-4191)
   no enzyme is linked to this step in the database
3. thiamine + ATP => H+ + thiamine diphosphate + AMP (EC 2.7.6.2; THIAMIN-PYROPHOSPHOKINASE-RXN)
   enzyme: thiamine pyrophosphokinase, encoded by 33727, 13619; evidence: computational

Genes (5): 55786, 36457, 2352, 33727, 13619

Identifier: PWY-6908
Synonyms: thiamin diphosphate biosynthesis IV (eukaryotes); vitamin B1 biosynthesis IV (eukaryotes); thiamine diphosphate biosynthesis (plants)
Pathway class: Thiamine Diphosphate Biosynthesis
Part of: superpathway of thiamine diphosphate biosynthesis III (eukaryotes)
Linked pathways: 4-methyl-5-(2-phosphooxyethyl)thiazole -> thiazole biosynthesis III (eukaryotes)
Evidence: computational

Summary:
Supporting evidence for this pathway in Coccomyxa subellipsoidea C-169: This pathway is on the list of Common Viridiplantae Pathways, which includes pathways that are thought to be present in all or most Viridiplantae species including algae. 

Summary from MetaCyc:

General Background

Thiamine diphosphate, also known as vitamin B1, is known to play a fundamental role in energy metabolism. It is an essential cofactor for a variety of enzymes such as transketolase, pyruvate dehydrogenase, pyruvate decarboxylase, and α-ketoglutarate dehydrogenase [PMID 15326535]. Its discovery followed from the original early research on the anti-beriberi factor found in rice bran. Beriberi, a neurological disease, was particularly prevalent in Asia, where the refining of rice resulted in the removal of the thiamine-containing husk. Thiamine is synthesized de novo by microorganisms, plants and some lower eukaryotes (e.g. Plasmodium), but not by higher eukaryotes, which must obtain it through their diet.

About This Pathway

Thiamine biosynthesis is composed of the separate formation of the pyrimidine and thiazole moieties, which are subsequently coupled to form thiamine phosphate (see thiamine diphosphate biosynthesis II (Bacillus)).

This pathway describes the last part of the thiamine biosynthesis pathway in Staphylococcus aureus - the coupling of the two moieties of thiamine, the thiazole and the pyrimidine, forming thiamine phosphate, and its phosphorylation to the biologically active form, thiamine diphosphate.

While most bacteria achieve this phosphorylation in a single step, catalyzed by thiamine monophosphate kinase (G6234) (see thiamine diphosphate biosynthesis II (Bacillus)), eukaryotes lack that enzyme and instead utilize a pathway where thiamine phosphate is first dephosphorylated to thiamine, which is then diphosphorylated to thiamine diphosphate (see superpathway of thiamine diphosphate biosynthesis III (eukaryotes)) [PMID 19888457].

The first step in this pathway is catalyzed in Arabidopsis by the TH1 gene product, a multifunctional, chloroplast-localized protein capable of catalyzing several sequential steps in thiamine (vitamin B1) biosynthesis [PMID 17174261, 16666289].

The next step, Thiamine phosphate phosphatase, has been detected in partially purified Arabidopsis extracts, and was associated with a low molecular weight (~10 kD) protein [PMID 16666289]. However, the exact identity of this enzyme is still not known. 

The last step in the pathway is catalyzed in Arabidopsis by two similar cytosolic proteins, AT1G02880 and AT2G44750 [PMID 17611796].

The subcellular compartmentalization of thiamine biosynthesis is a subject of on-going investigation. While the Arabidopsis proteins TH1, ThiC, and TH1, which catalyze the early parts of the pathway, all localize to the chloroplasts [PMID 18048325, 18332905, 17174261, 11575719], the downstream TPK1 and TPK2 enzymes are both cytosolic in Arabidopsis [PMID 17611796], suggesting that intermediates in the vitamin B1 biosynthesis pathway may need to be transported out of organelles for TPP synthesis to be completed.
